# Cell cycle organisation > organelle division > plastid division > peptidoglycan system > UDP-N-acetylmuramic acid pentapeptide formation

Organism: Vaccinium macrocarpon
Source: MapMan bin assignment (PLAZA 5.0)

Cell cycle organisation > organelle division > plastid division > peptidoglycan system > UDP-N-acetylmuramic acid pentapeptide formation > enzyme MurE (1):
vmacro11364

Cell cycle organisation > organelle division > plastid division > peptidoglycan system > UDP-N-acetylmuramic acid pentapeptide formation > D-alanine:D-alanine ligase (DDL) (1):
- vmacro20337

Identifier: 13.6.1.8.2
Parent bin: Cell cycle organisation > organelle division > plastid division > peptidoglycan system
Child terms with annotated genes: Cell cycle organisation > organelle division > plastid division > peptidoglycan system > UDP-N-acetylmuramic acid pentapeptide formation > enzyme MurE (1); Cell cycle organisation > organelle division > plastid division > peptidoglycan system > UDP-N-acetylmuramic acid pentapeptide formation > D-alanine:D-alanine ligase (DDL) (1)
